Pyrimidine degradation in Zoogloeaceae bacteirum Par-f-2

Genome GCA_003054515.1 (Betaproteobacteria); 5 of 7 orthologous groups present.

- PncA, Ureidoacrylate amidohydrolase (COG1335; EC 3.5.1.110): C3497_05245 (AVZ78911.1, 180 aa)
  (1) (Z)-3-ureidoacrylate + H2O + H(+) = (Z)-3-aminoacrylate + NH4(+) + CO2. (2) (Z)-2-methylureidoacrylate + H2O + H(+) = (Z)-2-methylaminoacrylate + NH4(+) + CO2
- RidA, Enamine deaminase RidA (COG0251; EC 3.5.99.10): C3497_00260 (AVZ80560.1, 126 aa), C3497_13960 (AVZ80406.1, 120 aa)
  (1) 2-iminobutanoate + H2O = 2-oxobutanoate + NH4(+). (2) 2-iminopropanoate + H2O = pyruvate + NH4(+)
- NfnB, Malonic semialdehyde reductase (COG0778; EC 1.1.1.298): C3497_02920 (AVZ78526.1, 276 aa), C3497_04750 (AVZ78832.1, 362 aa), C3497_12735 (AVZ80191.1, 234 aa)
  3-hydroxypropanoate + NADP(+) = 3-oxopropanoate + NADPH + H(+)
- RutF, NADH-flavin reductase (COG1853; EC 1.5.1.42): C3497_00555 (AVZ78121.1, 166 aa)
  FMNH2 + NAD(+) = FMN + NADH + 2 H(+)
- UraA, Xanthine/uracil permease (COG2233): C3497_13920 (AVZ80398.1, 416 aa)
Not found in this genome: SsuD (COG2141), YdfG (COG4221)
